Organism: Pacificibacter maritimus. Proteins placed by automatic annotation (unreviewed entries).

Sub-pathway: 7,8-dihydroneopterin triphosphate from GTP
Step 1 of 1: GTP cyclohydrolase I (EC 3.5.4.16). Genes: folE2 (EDD53_0164, A0A3N4UU11)
  GTP + H2O = 7,8-dihydroneopterin 3'-triphosphate + formate + H(+) [RHEA:17473]

Pathway: 7,8-dihydroneopterin triphosphate biosynthesis (cofactor biosynthesis) in Pacificibacter maritimus.
